Organism: Anacardium occidentale
Source: CashewCyc enzyme list, placed on PMN pathways by enzyme name (computationally predicted pathway/genome database)

Reaction steps:
1. trans-caffeate + coenzyme A + ATP => (E)-caffeoyl-CoA + AMP + diphosphate (EC 6.2.1.12)
   no enzyme is linked to this step in the database
2. (E)-caffeoyl-CoA + L-quinate <=> chlorogenate + coenzyme A (EC 2.3.1)
   no enzyme is linked to this step in the database
3. D-glucarate + chlorogenate => 2-O-caffeoylglucarate + L-quinate (EC 2.3.1.98)
   enzyme: chlorogenic acid:glucaric acid O-caffeoyltransferase, encoded by Anaoc.0014s1266, Anaoc.0014s1267, Anaoc.0582s0035, Anaoc.0582s0036, Anaoc.0016s0714

Genes (5): Anaoc.0014s1266, Anaoc.0014s1267, Anaoc.0582s0035, Anaoc.0582s0036, Anaoc.0016s0714

The pathway described above is: caffeoylglucarate biosynthesis

Identifier: PWY-6673
Pathway class: Phenylpropanoid Derivative Biosynthesis
Linked pathways: trans-caffeate -> phenylpropanoid biosynthesis, initial reactions
Evidence in the reference record: computational

Summary (from the reference record of this pathway):
In Solanum lycopersicum cotyledons, the major intermediates of phenylpropanoid metabolism are chlorogenic acid and 2-O-caffeoylglucarate. In quantitative analysis these two compounds appear to be in a precursor-product relation. Protein extracts of tomato cotyledons were able to catalyze the formation of caffeoylglucaric acid when chlorogenic acid was supplied as the acyl donor [PMID 16665274]. Glucaric acid is the oxidation product of glucose and 2-O-caffeoylglucarate is the acylated product. The biosynthesis of the hydrocinnamic acid esters has for long been thought be similar to the caffeic acid ester, the chlorogenic acid. Alternate routes of enzymic synthesis are being pursued such as the possibility of chlorogenic acid acting as an acyl donor molecule for caffeoyltransferases [PMID 16667263]. Leaves of Solanum lycopersicum plants accumulate caffeate esters with quinate, glucarate and galactarate. These esters are formed by the action of three enzymes; caffeate CoA ligase, caffeoyl-CoA quinate caffeoyltransferase and chlorogenate-glucarate caffeoyltransferase as shown in the above pathway [PMID 20880851].
